Pyridoxal 5'-phosphate salvage in Actinobacillus ureae ATCC 25976

Class: Cofactor metabolism. Proteins placed by automatic annotation (unreviewed entries).

Sub-pathway: pyridoxal 5'-phosphate from pyridoxal
Step 1 of 1: pyridoxal kinase (EC 2.7.1.35). Genes: pdxY (HMPREF0027_2385, E8KKL8)
  pyridoxal + ATP = pyridoxal 5'-phosphate + ADP + H(+) [RHEA:10224]

Sub-pathway: pyridoxal 5'-phosphate from pyridoxine 5'-phosphate
Step 1 of 1: pyridoxal 5'-phosphate synthase (EC 1.4.3.5). Genes: pdxH (HMPREF0027_2094, E8KJS7)
  pyridoxine 5'-phosphate + O2 = pyridoxal 5'-phosphate + H2O2 [RHEA:15149]
  pyridoxamine 5'-phosphate + O2 + H2O = pyridoxal 5'-phosphate + H2O2 + NH4(+) [RHEA:15817]
